Organism: Gossypium hirsutum
Source: MapMan bin assignment (PLAZA 5.0)

Genes assigned to this bin (7):
Gohir.A01G146300, Gohir.D07G112100, Gohir.D01G138800, Gohir.D08G167332, Gohir.A01G146454, Gohir.D04G103133, Gohir.D01G138900

MapMan bin: RNA biosynthesis > RNA polymerase II-dependent transcription > transcription co-activation > TFIId complex > component TAF15
Identifier: 15.3.4.2.10
Parent bin: RNA biosynthesis > RNA polymerase II-dependent transcription > transcription co-activation > TFIId complex
